Siroheme biosynthesis in Elizabethkingia argenteiflava

Class: Porphyrin-containing compound metabolism. Proteins placed by automatic annotation (unreviewed entries).

Sub-pathway: sirohydrochlorin from precorrin-2
Step 1 of 1: precorrin-2 dehydrogenase (EC 1.3.1.76). Genes: GNY06_03265 (A0A845PS01)
  precorrin-2 + NAD(+) = sirohydrochlorin + NADH + 2 H(+) [RHEA:15613]
